Organism: Nitrosococcus halophilus Nc 4, genome GCF_000024725.1 (Gammaproteobacteria); 9 of 9 orthologous groups of one pathway present.

- LpxA, Acyl-[acyl carrier protein]--UDP-N-acetylglucosamine O-acyltransferase (COG1043; EC 2.3.1.129): NHAL_RS06060 (WP_041355462.1, 256 aa), NHAL_RS12010 (WP_013033411.1, 256 aa)
  a (3R)-hydroxyacyl-[ACP] + UDP-N-acetyl-alpha-D-glucosamine = a UDP-3-O-[(3R)-3-hydroxyacyl]-N-acetyl-alpha-D-glucosamine + holo-[ACP]
- LpxC, UDP-3-O-acyl-N-acetylglucosamine deacetylase (COG0774; EC 3.5.1.108): NHAL_RS02425 (WP_013031578.1, 303 aa)
  a UDP-3-O-[(3R)-3-hydroxyacyl]-N-acetyl-alpha-D-glucosamine + H2O = a UDP-3-O-[(3R)-3-hydroxyacyl]-alpha-D-glucosamine + acetate
- LpxD, UDP-3-O-[3-hydroxymyristoyl] glucosamine N-acyltransferase (COG1044; EC 2.3.1.191): NHAL_RS17065 (WP_013034392.1, 347 aa)
  a UDP-3-O-[(3R)-3-hydroxyacyl]-alpha-D-glucosamine + a (3R)-hydroxyacyl-[ACP] = a UDP-2-N,3-O-bis[(3R)-3-hydroxyacyl]-alpha-D-glucosamine + holo-[ACP] + H(+)
- LpxB, Lipid A disaccharide synthetase (COG0763; EC 2.4.1.182): NHAL_RS06055 (WP_013032282.1, 392 aa)
  a lipid X + a UDP-2-N,3-O-bis[(3R)-3-hydroxyacyl]-alpha-D-glucosamine = a lipid A disaccharide + UDP + H(+)
- LpxK, Tetraacyldisaccharide-1-P 4'-kinase (Lipid A 4'-kinase) (COG1663; EC 2.7.1.130): NHAL_RS02580 (WP_013031605.1, 338 aa)
  a lipid A disaccharide + ATP = a lipid IVA + ADP + H(+)
- KdsA, 3-deoxy-D-manno-octulosonic acid (KDO) 8-phosphate synthase (COG2877; EC 2.5.1.55): NHAL_RS12990 (WP_013033614.1, 278 aa)
  D-arabinose 5-phosphate + phosphoenolpyruvate + H2O = 3-deoxy-alpha-D-manno-2-octulosonate-8-phosphate + phosphate
- KdsB, CMP-2-keto-3-deoxyoctulosonic acid synthetase (COG1212; EC 2.7.7.38): NHAL_RS16570 (WP_013034292.1, 257 aa)
  3-deoxy-alpha-D-manno-oct-2-ulosonate + CTP = CMP-3-deoxy-beta-D-manno-octulosonate + diphosphate
- KdtA, 3-deoxy-D-manno-octulosonic-acid transferase (COG1519; EC 2.4.99.12;EC 2.4.99.13): NHAL_RS17000 (WP_013034377.1, 433 aa)
  a lipid IVA + CMP-3-deoxy-beta-D-manno-octulosonate = an alpha-Kdo-(2->6)-lipid IVA + CMP + H(+); an alpha-Kdo-(2->6)-lipid IVA + CMP-3-deoxy-beta-D-manno-octulosonate = an alpha-Kdo-(2->4)-alpha-Kdo-(2->6)-lipid IVA + CMP + H(+)
- LpxP, Palmitoleoyl-ACP: Kdo2-lipid-IV acyltransferase (COG1560; EC 2.3.1.242): NHAL_RS17625 (WP_013034505.1, 299 aa)
  (9Z)-hexadecenoyl-[ACP] + alpha-Kdo-(2->4)-alpha-Kdo-(2->6)-lipid IVA (E. coli) = (9Z)-hexadecenoyl-(Kdo)2-lipid IVA (E. coli) + holo-[ACP]

Pathway or system: Lipid A biosynthesis.
